A KEGG organism pathway
Organism: Suicoccus acidiformans (Prokaryotes > Bacteria > Bacilli > Suicoccus)
Genes are placed on KEGG's reference pathway by orthology. The organism may not use every step.

## Reactions
  Adenylyl-[sulfur-carrier protein] => Thiocarboxy-[sulfur-carrier protein]. [Enzyme]-S-sulfanylcysteine + Adenylyl-[sulfur-carrier protein] + Reduced acceptor <=> AMP + Thiocarboxy-[sulfur-carrier protein] + [Enzyme]-cysteine + Acceptor (R07461, EC 2.8.1.4). Catalysed by tRNA uracil 4-sulfurtransferase: CL176_08050.
  Thiamin monophosphate => Thiamine. Thiamin monophosphate + H2O <=> Thiamine + Orthophosphate (R02135, EC 3.1.3.1, 3.1.3.100). Catalysed by alkaline phosphatase: CL176_00330; ribosome biogenesis GTPase / thiamine phosphate phosphatase: rsgA (CL176_06055).
  Thiamine => Thiamin diphosphate. ATP + Thiamine <=> AMP + Thiamin diphosphate (R00619, EC 2.7.6.2). Catalysed by thiamine pyrophosphokinase: CL176_06045.
  Thiamin diphosphate => Thiamin monophosphate. Thiamin diphosphate + H2O <=> Thiamin monophosphate + Orthophosphate (R00615, EC 3.6.1.-). Catalysed by ribosome biogenesis GTPase / thiamine phosphate phosphatase: rsgA.
  Thiamin diphosphate => Thiamin triphosphate. Thiamin diphosphate + ADP <=> Thiamin triphosphate + AMP (R11319, EC 2.7.4.3). Catalysed by adenylate kinase: CL176_11105.
  [Enzyme]-cysteine + L-Cysteine => [Enzyme]-S-sulfanylcysteine. [Enzyme]-cysteine + L-Cysteine <=> [Enzyme]-S-sulfanylcysteine + L-Alanine (R07460, EC 2.8.1.7). Catalysed by cysteine desulfurase: CL176_05040, CL176_08055.

This pathway is Thiamine metabolism - Suicoccus acidiformans.
KEGG pathway abae00730
Class: Metabolism > Metabolism of cofactors and vitamins
